# FANhyb_rscf00000084.1.g00011.1 targets

Organism: Fragaria x ananassa
Source: PlantRegMap
Method: promoter scan with the factor's binding motif, no further support

Genes with the motif in their promoter (649):
FANhyb_icon00000149_a.1.g00001.1 FANhyb_icon00000310_a.1.g00001.1 FANhyb_icon00000397_a.1.g00001.1 FANhyb_icon00000467_a.1.g00001.1 FANhyb_icon00000610_a.1.g00001.1 FANhyb_icon00000700_a.1.g00001.1 FANhyb_icon00000709_a.1.g00001.1 FANhyb_icon00000814_a.1.g00001.1 FANhyb_icon00000839_a.1.g00001.1 FANhyb_icon00000901_a.1.g00001.1 FANhyb_icon00000965_a.1.g00001.1 FANhyb_icon00001087_a.1.g00001.1 FANhyb_icon00001206_a.1.g00001.1 FANhyb_icon00001328_a.1.g00001.1 FANhyb_icon00001662_a.1.g00001.1 FANhyb_icon00001746_a.1.g00001.1 FANhyb_icon00001799_a.1.g00001.1 FANhyb_icon00002003_a.1.g00001.1 FANhyb_icon00002006_a.1.g00001.1 FANhyb_icon00002269_a.1.g00001.1 FANhyb_icon00002316_a.1.g00001.1 FANhyb_icon00002319_a.1.g00001.1 FANhyb_icon00002513_a.1.g00001.1 FANhyb_icon00002685_a.1.g00001.1 FANhyb_icon00002746_a.1.g00001.1
FANhyb_icon00002890_a.1.g00001.1 FANhyb_icon00002913_a.1.g00001.1 FANhyb_icon00003071_a.1.g00001.1 FANhyb_icon00003201_a.1.g00001.1 FANhyb_icon00003201_a.1.g00002.1 FANhyb_icon00003216_a.1.g00001.1 FANhyb_icon00003354_a.1.g00001.1 FANhyb_icon00003415_a.1.g00001.1 FANhyb_icon00003566_a.1.g00001.1 FANhyb_icon00003661_a.1.g00001.1 FANhyb_icon00003671_a.1.g00001.1 FANhyb_icon00003875_a.1.g00001.1 FANhyb_icon00003992_a.1.g00001.1 FANhyb_icon00004012_a.1.g00001.1 FANhyb_icon00004071_a.1.g00001.1 FANhyb_icon00004260_a.1.g00001.1 FANhyb_icon00004535_a.1.g00001.1 FANhyb_icon00004596_a.1.g00001.1 FANhyb_icon00004858_a.1.g00001.1 FANhyb_icon00004946_a.1.g00001.1 FANhyb_icon00005044_a.1.g00001.1 FANhyb_icon00005212_a.1.g00001.1 FANhyb_icon00005256_a.1.g00001.1 FANhyb_icon00005702_a.1.g00001.1 FANhyb_icon00005794_a.1.g00001.1
FANhyb_icon00005871_a.1.g00001.1 FANhyb_icon00006006_a.1.g00001.1 FANhyb_icon00006024_a.1.g00001.1 FANhyb_icon00006079_a.1.g00001.1 FANhyb_icon00006270_a.1.g00001.1 FANhyb_icon00006576_a.1.g00001.1 FANhyb_icon00006898_a.1.g00001.1 FANhyb_icon00007233_a.1.g00001.1 FANhyb_icon00007513_a.1.g00001.1 FANhyb_icon00007761_a.1.g00001.1 FANhyb_icon00007937_a.1.g00001.1 FANhyb_icon00008467_a.1.g00001.1 FANhyb_icon00008590_a.1.g00001.1 FANhyb_icon00008984_a.1.g00001.1 FANhyb_icon00009421_a.1.g00001.1 FANhyb_icon00009450_a.1.g00001.1 FANhyb_icon00009588_a.1.g00001.1 FANhyb_icon00009730_a.1.g00001.1 FANhyb_icon00009859_a.1.g00001.1 FANhyb_icon00009909_a.1.g00001.1 FANhyb_icon00010114_a.1.g00001.1 FANhyb_icon00010227_a.1.g00001.1 FANhyb_icon00010410_a.1.g00001.1 FANhyb_icon00010517_a.1.g00001.1 FANhyb_icon00010582_a.1.g00001.1
FANhyb_icon00010806_a.1.g00001.1 FANhyb_icon00011021_a.1.g00001.1 FANhyb_icon00011645_a.1.g00001.1 FANhyb_icon00011675_a.1.g00001.1 FANhyb_icon00011768_a.1.g00001.1 FANhyb_icon00011944_a.1.g00001.1 FANhyb_icon00012138_a.1.g00001.1 FANhyb_icon00012372_a.1.g00001.1 FANhyb_icon00012664_a.1.g00001.1 FANhyb_icon00012958_a.1.g00001.1 FANhyb_icon00013356_a.1.g00001.1 FANhyb_icon00013599_a.1.g00001.1 FANhyb_icon00013879_a.1.g00001.1 FANhyb_icon00014014_a.1.g00001.1 FANhyb_icon00014159_a.1.g00001.1 FANhyb_icon00014346_a.1.g00001.1 FANhyb_icon00014357_a.1.g00001.1 FANhyb_icon00014518_a.1.g00001.1 FANhyb_icon00014574_a.1.g00001.1 FANhyb_icon00014667_a.1.g00001.1 FANhyb_icon00015343_a.1.g00001.1 FANhyb_icon00015450_a.1.g00001.1 FANhyb_icon00015451_a.1.g00001.1 FANhyb_icon00015669_a.1.g00001.1 FANhyb_icon00015851_a.1.g00001.1
FANhyb_icon00015912_a.1.g00001.1 FANhyb_icon00016466_a.1.g00001.1 FANhyb_icon00016633_a.1.g00001.1 FANhyb_icon00016777_a.1.g00002.1 FANhyb_icon00016791_a.1.g00001.1 FANhyb_icon00017015_a.1.g00001.1 FANhyb_icon00017705_a.1.g00001.1 FANhyb_icon00017728_a.1.g00001.1 FANhyb_icon00018379_a.1.g00001.1 FANhyb_icon00019746_a.1.g00001.1 FANhyb_icon00020114_a.1.g00001.1 FANhyb_icon00020507_a.1.g00001.1 FANhyb_icon00020738_a.1.g00001.1 FANhyb_icon00020946_a.1.g00001.1 FANhyb_icon00021537_a.1.g00001.1 FANhyb_icon00021592_a.1.g00001.1 FANhyb_icon00021932_a.1.g00001.1 FANhyb_icon00022517_a.1.g00001.1 FANhyb_icon00022873_a.1.g00001.1 FANhyb_icon00023930_a.1.g00001.1 FANhyb_icon00024430_a.1.g00001.1 FANhyb_icon00026122_a.1.g00001.1 FANhyb_icon00026252_a.1.g00001.1 FANhyb_icon00026425_a.1.g00001.1 FANhyb_icon00026507_a.1.g00001.1
FANhyb_icon00028060_a.1.g00001.1 FANhyb_icon00028680_a.1.g00001.1 FANhyb_icon00029286_a.1.g00001.1 FANhyb_icon00029336_a.1.g00001.1 FANhyb_icon00030205_a.1.g00001.1 FANhyb_icon00030588_a.1.g00001.1 FANhyb_icon00030796_a.1.g00001.1 FANhyb_icon00031022_a.1.g00001.1 FANhyb_icon00031642_a.1.g00001.1 FANhyb_icon00031834_a.1.g00002.1 FANhyb_icon00031913_a.1.g00001.1 FANhyb_icon00032202_a.1.g00001.1 FANhyb_icon00032484_a.1.g00001.1 FANhyb_icon00032673_a.1.g00001.1 FANhyb_icon00032835_a.1.g00001.1 FANhyb_icon00033651_a.1.g00001.1 FANhyb_icon00034296_a.1.g00001.1 FANhyb_icon00034549_a.1.g00001.1 FANhyb_icon00034756_a.1.g00001.1 FANhyb_icon00036331_a.1.g00001.1 FANhyb_icon00036841_a.1.g00002.1 FANhyb_icon00037562_a.1.g00001.1 FANhyb_icon00038233_a.1.g00001.1 FANhyb_icon00038318_a.1.g00001.1 FANhyb_icon00040129_a.1.g00001.1
FANhyb_icon00044342_a.1.g00001.1 FANhyb_icon00044898_a.1.g00001.1 FANhyb_icon00045489_a.1.g00001.1 FANhyb_icon00046026_a.1.g00001.1 FANhyb_icon00050619_a.1.g00001.1 FANhyb_icon00051871_a.1.g00001.1 FANhyb_icon00052594_a.1.g00001.1 FANhyb_icon00052740_a.1.g00001.1 FANhyb_icon00054171_a.1.g00001.1 FANhyb_icon00054708_a.1.g00001.1 FANhyb_icon00057037_a.1.g00001.1 FANhyb_icon00057357_a.1.g00001.1 FANhyb_icon13431469_s.1.g00001.1 FANhyb_icon13773961_s.1.g00001.1 FANhyb_icon14427309_s.1.g00001.1 FANhyb_icon14808523_r.1.g00001.1 FANhyb_icon15300031_s.1.g00001.1 FANhyb_icon15334895_s.1.g00001.1 FANhyb_icon15508538_o.1.g00001.1 FANhyb_icon15740896_o.1.g00001.1 FANhyb_icon15918196_s.1.g00001.1 FANhyb_icon15918198_s.1.g00001.1 FANhyb_icon15928036_s.1.g00001.1 FANhyb_icon16130199_s.1.g00001.1 FANhyb_icon16289261_o.1.g00001.1
FANhyb_icon16318641_r.1.g00001.1 FANhyb_icon16370367_o.1.g00001.1 FANhyb_icon16469245_o.1.g00001.1 FANhyb_icon16974192_o.1.g00001.1 FANhyb_icon16992696_s.1.g00001.1 FANhyb_icon17032146_o.1.g00001.1 FANhyb_icon17043354_o.1.g00001.1 FANhyb_icon17060994_s.1.g00001.1 FANhyb_icon17268298_s.1.g00001.1 FANhyb_icon17763789_o.1.g00001.1 FANhyb_icon17763789_o.1.g00002.1 FANhyb_icon17777041_o.1.g00001.1 FANhyb_icon17957561_s.1.g00001.1 FANhyb_icon18000135_s.1.g00001.1 FANhyb_icon18069985_r.1.g00001.1 FANhyb_icon18107213_o.1.g00001.1 FANhyb_icon18265803_s.1.g00001.1 FANhyb_icon18373519_s.1.g00001.1 FANhyb_icon18373521_s.1.g00001.1 FANhyb_icon18402639_o.1.g00001.1 FANhyb_icon18430831_s.1.g00001.1 FANhyb_icon18443655_s.1.g00001.1 FANhyb_icon18450875_o.1.g00001.1 FANhyb_icon18475391_o.1.g00001.1 FANhyb_icon18734897_o.1.g00001.1
FANhyb_icon18743551_s.1.g00001.1 FANhyb_icon18874395_o.1.g00001.1 FANhyb_icon18992737_s.1.g00001.1 FANhyb_icon19012725_s.1.g00001.1 FANhyb_icon19169355_s.1.g00001.1 FANhyb_icon19182953_s.1.g00001.1 FANhyb_icon19186547_s.1.g00001.1 FANhyb_icon19259913_o.1.g00001.1 FANhyb_icon19261215_o.1.g00002.1 FANhyb_icon19269219_o.1.g00001.1 FANhyb_icon19310313_s.1.g00001.1 FANhyb_icon19323033_o.1.g00001.1 FANhyb_icon19377063_s.1.g00001.1 FANhyb_icon19399349_s.1.g00001.1 FANhyb_icon19459271_s.1.g00001.1 FANhyb_icon19511043_s.1.g00001.1 FANhyb_icon19653901_s.1.g00001.1 FANhyb_icon19743693_s.1.g00001.1 FANhyb_icon19756629_s.1.g00001.1 FANhyb_icon19800697_s.1.g00001.1 FANhyb_icon19898827_s.1.g00001.1 FANhyb_icon19968091_s.1.g00001.1 FANhyb_icon19993837_s.1.g00001.1 FANhyb_icon20039697_s.1.g00001.1 FANhyb_icon20070007_s.1.g00001.1
FANhyb_icon20080225_s.1.g00001.1 FANhyb_icon20227833_s.1.g00001.1 FANhyb_icon20392769_s.1.g00001.1 FANhyb_icon20504265_s.1.g00001.1 FANhyb_iscf00299194_1_r.1.g00001.1 FANhyb_iscf00351964_s.1.g00001.1 FANhyb_iscf00358668_s.1.g00001.1 FANhyb_iscf00372261_s.1.g00001.1 FANhyb_rscf00000002.1.g00038.1 FANhyb_rscf00000002.1.g00054.1 FANhyb_rscf00000003.1.g00040.1 FANhyb_rscf00000003.1.g00046.1 FANhyb_rscf00000005.1.g00037.1 FANhyb_rscf00000008.1.g00012.1 FANhyb_rscf00000008.1.g00036.1 FANhyb_rscf00000009.1.g00009.1 FANhyb_rscf00000009.1.g00010.1 FANhyb_rscf00000009.1.g00013.1 FANhyb_rscf00000009.1.g00014.1 FANhyb_rscf00000009.1.g00015.1 FANhyb_rscf00000010.1.g00030.1 FANhyb_rscf00000011.1.g00031.1 FANhyb_rscf00000012.1.g00019.1 FANhyb_rscf00000016.1.g00030.1 FANhyb_rscf00000017.1.g00017.1
FANhyb_rscf00000017.1.g00021.1 FANhyb_rscf00000017.1.g00034.1 FANhyb_rscf00000017.1.g00035.1 FANhyb_rscf00000021.1.g00001.1 FANhyb_rscf00000024.1.g00020.1 FANhyb_rscf00000025.1.g00032.1 FANhyb_rscf00000026.1.g00007.1 FANhyb_rscf00000027.1.g00035.1 FANhyb_rscf00000027.1.g00036.1 FANhyb_rscf00000031.1.g00008.1 FANhyb_rscf00000031.1.g00009.1 FANhyb_rscf00000031.1.g00012.1 FANhyb_rscf00000031.1.g00014.1 FANhyb_rscf00000032.1.g00017.1 FANhyb_rscf00000035.1.g00001.1 FANhyb_rscf00000035.1.g00005.1 FANhyb_rscf00000036.1.g00008.1 FANhyb_rscf00000036.1.g00021.1 FANhyb_rscf00000037.1.g00004.1 FANhyb_rscf00000045.1.g00014.1 FANhyb_rscf00000047.1.g00012.1 FANhyb_rscf00000050.1.g00014.1 FANhyb_rscf00000051.1.g00017.1 FANhyb_rscf00000055.1.g00015.1 FANhyb_rscf00000061.1.g00025.1
FANhyb_rscf00000062.1.g00005.1 FANhyb_rscf00000063.1.g00007.1 FANhyb_rscf00000063.1.g00022.1 FANhyb_rscf00000065.1.g00010.1 FANhyb_rscf00000065.1.g00022.1 FANhyb_rscf00000066.1.g00006.1 FANhyb_rscf00000071.1.g00008.1 FANhyb_rscf00000073.1.g00014.1 FANhyb_rscf00000073.1.g00017.1 FANhyb_rscf00000078.1.g00008.1 FANhyb_rscf00000081.1.g00019.1 FANhyb_rscf00000084.1.g00006.1 FANhyb_rscf00000086.1.g00006.1 FANhyb_rscf00000086.1.g00007.1 FANhyb_rscf00000092.1.g00014.1 FANhyb_rscf00000094.1.g00016.1 FANhyb_rscf00000094.1.g00019.1 FANhyb_rscf00000094.1.g00020.1 FANhyb_rscf00000095.1.g00013.1 FANhyb_rscf00000095.1.g00014.1 FANhyb_rscf00000095.1.g00015.1 FANhyb_rscf00000096.1.g00006.1 FANhyb_rscf00000096.1.g00013.1 FANhyb_rscf00000097.1.g00003.1 FANhyb_rscf00000100.1.g00012.1
FANhyb_rscf00000101.1.g00004.1 FANhyb_rscf00000101.1.g00016.1 FANhyb_rscf00000102.1.g00011.1 FANhyb_rscf00000102.1.g00012.1 FANhyb_rscf00000105.1.g00005.1 FANhyb_rscf00000105.1.g00006.1 FANhyb_rscf00000109.1.g00018.1 FANhyb_rscf00000115.1.g00015.1 FANhyb_rscf00000119.1.g00012.1 FANhyb_rscf00000121.1.g00004.1 FANhyb_rscf00000123.1.g00021.1 FANhyb_rscf00000126.1.g00001.1 FANhyb_rscf00000127.1.g00008.1 FANhyb_rscf00000129.1.g00009.1 FANhyb_rscf00000132.1.g00011.1 FANhyb_rscf00000138.1.g00004.1 FANhyb_rscf00000141.1.g00007.1 FANhyb_rscf00000142.1.g00019.1 FANhyb_rscf00000142.1.g00020.1 FANhyb_rscf00000144.1.g00011.1 FANhyb_rscf00000145.1.g00009.1 FANhyb_rscf00000148.1.g00005.1 FANhyb_rscf00000148.1.g00006.1 FANhyb_rscf00000148.1.g00014.1 FANhyb_rscf00000154.1.g00013.1
FANhyb_rscf00000154.1.g00015.1 FANhyb_rscf00000157.1.g00016.1 FANhyb_rscf00000158.1.g00008.1 FANhyb_rscf00000171.1.g00007.1 FANhyb_rscf00000175.1.g00005.1 FANhyb_rscf00000176.1.g00003.1 FANhyb_rscf00000176.1.g00007.1 FANhyb_rscf00000180.1.g00006.1 FANhyb_rscf00000180.1.g00007.1 FANhyb_rscf00000183.1.g00008.1 FANhyb_rscf00000185.1.g00009.1 FANhyb_rscf00000187.1.g00004.1 FANhyb_rscf00000190.1.g00002.1 FANhyb_rscf00000194.1.g00008.1 FANhyb_rscf00000194.1.g00012.1 FANhyb_rscf00000194.1.g00013.1 FANhyb_rscf00000196.1.g00013.1 FANhyb_rscf00000196.1.g00014.1 FANhyb_rscf00000200.1.g00005.1 FANhyb_rscf00000204.1.g00007.1 FANhyb_rscf00000208.1.g00006.1 FANhyb_rscf00000212.1.g00013.1 FANhyb_rscf00000212.1.g00014.1 FANhyb_rscf00000212.1.g00023.1 FANhyb_rscf00000217.1.g00008.1
FANhyb_rscf00000218.1.g00005.1 FANhyb_rscf00000219.1.g00015.1 FANhyb_rscf00000219.1.g00017.1 FANhyb_rscf00000224.1.g00014.1 FANhyb_rscf00000225.1.g00001.1 FANhyb_rscf00000226.1.g00012.1 FANhyb_rscf00000229.1.g00014.1 FANhyb_rscf00000234.1.g00010.1 FANhyb_rscf00000238.1.g00010.1 FANhyb_rscf00000245.1.g00005.1 FANhyb_rscf00000249.1.g00007.1 FANhyb_rscf00000252.1.g00004.1 FANhyb_rscf00000252.1.g00005.1 FANhyb_rscf00000253.1.g00004.1 FANhyb_rscf00000253.1.g00005.1 FANhyb_rscf00000255.1.g00012.1 FANhyb_rscf00000256.1.g00003.1 FANhyb_rscf00000256.1.g00011.1 FANhyb_rscf00000264.1.g00006.1 FANhyb_rscf00000264.1.g00007.1 FANhyb_rscf00000266.1.g00007.1 FANhyb_rscf00000266.1.g00008.1 FANhyb_rscf00000267.1.g00006.1 FANhyb_rscf00000272.1.g00004.1 FANhyb_rscf00000279.1.g00014.1
FANhyb_rscf00000287.1.g00010.1 FANhyb_rscf00000295.1.g00007.1 FANhyb_rscf00000300.1.g00011.1 FANhyb_rscf00000301.1.g00011.1 FANhyb_rscf00000305.1.g00008.1 FANhyb_rscf00000306.1.g00009.1 FANhyb_rscf00000306.1.g00010.1 FANhyb_rscf00000307.1.g00001.1 FANhyb_rscf00000307.1.g00002.1 FANhyb_rscf00000308.1.g00003.1 FANhyb_rscf00000309.1.g00004.1 FANhyb_rscf00000310.1.g00011.1 FANhyb_rscf00000322.1.g00001.1 FANhyb_rscf00000322.1.g00002.1 FANhyb_rscf00000325.1.g00002.1 FANhyb_rscf00000325.1.g00003.1 FANhyb_rscf00000325.1.g00005.1 FANhyb_rscf00000333.1.g00006.1 FANhyb_rscf00000333.1.g00008.1 FANhyb_rscf00000335.1.g00013.1 FANhyb_rscf00000338.1.g00005.1 FANhyb_rscf00000363.1.g00002.1 FANhyb_rscf00000374.1.g00007.1 FANhyb_rscf00000378.1.g00002.1 FANhyb_rscf00000382.1.g00011.1
FANhyb_rscf00000384.1.g00007.1 FANhyb_rscf00000387.1.g00002.1 FANhyb_rscf00000387.1.g00003.1 FANhyb_rscf00000389.1.g00008.1 FANhyb_rscf00000391.1.g00005.1 FANhyb_rscf00000393.1.g00012.1 FANhyb_rscf00000395.1.g00001.1 FANhyb_rscf00000399.1.g00007.1 FANhyb_rscf00000399.1.g00009.1 FANhyb_rscf00000401.1.g00008.1 FANhyb_rscf00000415.1.g00008.1 FANhyb_rscf00000423.1.g00002.1 FANhyb_rscf00000428.1.g00003.1 FANhyb_rscf00000437.1.g00001.1 FANhyb_rscf00000438.1.g00005.1 FANhyb_rscf00000438.1.g00007.1 FANhyb_rscf00000439.1.g00005.1 FANhyb_rscf00000441.1.g00005.1 FANhyb_rscf00000446.1.g00011.1 FANhyb_rscf00000447.1.g00002.1 FANhyb_rscf00000447.1.g00006.1 FANhyb_rscf00000447.1.g00007.1 FANhyb_rscf00000454.1.g00011.1 FANhyb_rscf00000458.1.g00001.1 FANhyb_rscf00000459.1.g00007.1
FANhyb_rscf00000464.1.g00006.1 FANhyb_rscf00000472.1.g00004.1 FANhyb_rscf00000478.1.g00008.1 FANhyb_rscf00000480.1.g00001.1 FANhyb_rscf00000482.1.g00002.1 FANhyb_rscf00000482.1.g00003.1 FANhyb_rscf00000485.1.g00006.1 FANhyb_rscf00000489.1.g00008.1 FANhyb_rscf00000499.1.g00005.1 FANhyb_rscf00000502.1.g00004.1 FANhyb_rscf00000507.1.g00004.1 FANhyb_rscf00000513.1.g00008.1 FANhyb_rscf00000520.1.g00004.1 FANhyb_rscf00000520.1.g00005.1 FANhyb_rscf00000523.1.g00003.1 FANhyb_rscf00000523.1.g00004.1 FANhyb_rscf00000524.1.g00007.1 FANhyb_rscf00000538.1.g00003.1 FANhyb_rscf00000539.1.g00001.1 FANhyb_rscf00000545.1.g00003.1 FANhyb_rscf00000545.1.g00004.1 FANhyb_rscf00000546.1.g00002.1 FANhyb_rscf00000552.1.g00005.1 FANhyb_rscf00000560.1.g00005.1 FANhyb_rscf00000562.1.g00001.1
FANhyb_rscf00000565.1.g00007.1 FANhyb_rscf00000565.1.g00008.1 FANhyb_rscf00000579.1.g00004.1 FANhyb_rscf00000589.1.g00003.1 FANhyb_rscf00000597.1.g00007.1 FANhyb_rscf00000611.1.g00003.1 FANhyb_rscf00000611.1.g00008.1 FANhyb_rscf00000622.1.g00008.1 FANhyb_rscf00000672.1.g00007.1 FANhyb_rscf00000676.1.g00003.1 FANhyb_rscf00000678.1.g00001.1 FANhyb_rscf00000678.1.g00002.1 FANhyb_rscf00000686.1.g00005.1 FANhyb_rscf00000691.1.g00003.1 FANhyb_rscf00000691.1.g00004.1 FANhyb_rscf00000691.1.g00005.1 FANhyb_rscf00000693.1.g00002.1 FANhyb_rscf00000702.1.g00002.1 FANhyb_rscf00000727.1.g00001.1 FANhyb_rscf00000727.1.g00002.1 FANhyb_rscf00000728.1.g00005.1 FANhyb_rscf00000735.1.g00001.1 FANhyb_rscf00000762.1.g00002.1 FANhyb_rscf00000768.1.g00004.1 FANhyb_rscf00000770.1.g00003.1
FANhyb_rscf00000829.1.g00001.1 FANhyb_rscf00000830.1.g00002.1 FANhyb_rscf00000841.1.g00002.1 FANhyb_rscf00000852.1.g00004.1 FANhyb_rscf00000867.1.g00004.1 FANhyb_rscf00000875.1.g00001.1 FANhyb_rscf00000880.1.g00001.1 FANhyb_rscf00000892.1.g00007.1 FANhyb_rscf00000893.1.g00003.1 FANhyb_rscf00000899.1.g00002.1 FANhyb_rscf00000917.1.g00005.1 FANhyb_rscf00000917.1.g00006.1 FANhyb_rscf00000923.1.g00002.1 FANhyb_rscf00000923.1.g00003.1 FANhyb_rscf00000958.1.g00001.1 FANhyb_rscf00000958.1.g00002.1 FANhyb_rscf00000960.1.g00001.1 FANhyb_rscf00000977.1.g00006.1 FANhyb_rscf00000988.1.g00006.1 FANhyb_rscf00001003.1.g00001.1 FANhyb_rscf00001008.1.g00002.1 FANhyb_rscf00001014.1.g00005.1 FANhyb_rscf00001023.1.g00001.1 FANhyb_rscf00001031.1.g00003.1 FANhyb_rscf00001034.1.g00004.1
FANhyb_rscf00001036.1.g00002.1 FANhyb_rscf00001046.1.g00003.1 FANhyb_rscf00001059.1.g00001.1 FANhyb_rscf00001081.1.g00001.1 FANhyb_rscf00001082.1.g00002.1 FANhyb_rscf00001097.1.g00004.1 FANhyb_rscf00001111.1.g00001.1 FANhyb_rscf00001111.1.g00002.1 FANhyb_rscf00001122.1.g00001.1 FANhyb_rscf00001122.1.g00002.1 FANhyb_rscf00001137.1.g00003.1 FANhyb_rscf00001155.1.g00002.1 FANhyb_rscf00001162.1.g00002.1 FANhyb_rscf00001192.1.g00001.1 FANhyb_rscf00001203.1.g00002.1 FANhyb_rscf00001219.1.g00008.1 FANhyb_rscf00001224.1.g00001.1 FANhyb_rscf00001226.1.g00002.1 FANhyb_rscf00001235.1.g00001.1 FANhyb_rscf00001237.1.g00002.1 FANhyb_rscf00001238.1.g00003.1 FANhyb_rscf00001255.1.g00004.1 FANhyb_rscf00001258.1.g00001.1 FANhyb_rscf00001265.1.g00001.1 FANhyb_rscf00001275.1.g00004.1
FANhyb_rscf00001295.1.g00004.1 FANhyb_rscf00001320.1.g00001.1 FANhyb_rscf00001333.1.g00003.1 FANhyb_rscf00001353.1.g00002.1 FANhyb_rscf00001362.1.g00004.1 FANhyb_rscf00001390.1.g00002.1 FANhyb_rscf00001406.1.g00001.1 FANhyb_rscf00001408.1.g00001.1 FANhyb_rscf00001416.1.g00002.1 FANhyb_rscf00001418.1.g00001.1 FANhyb_rscf00001418.1.g00004.1 FANhyb_rscf00001436.1.g00001.1 FANhyb_rscf00001453.1.g00001.1 FANhyb_rscf00001453.1.g00002.1 FANhyb_rscf00001454.1.g00001.1 FANhyb_rscf00001456.1.g00001.1 FANhyb_rscf00001469.1.g00002.1 FANhyb_rscf00001502.1.g00001.1 FANhyb_rscf00001646.1.g00004.1 FANhyb_rscf00001686.1.g00002.1 FANhyb_rscf00001734.1.g00002.1 FANhyb_rscf00001783.1.g00001.1 FANhyb_rscf00001785.1.g00002.1 FANhyb_rscf00001798.1.g00003.1 FANhyb_rscf00001825.1.g00001.1
FANhyb_rscf00001844.1.g00001.1 FANhyb_rscf00001845.1.g00001.1 FANhyb_rscf00001900.1.g00001.1 FANhyb_rscf00002000.1.g00001.1 FANhyb_rscf00002121.1.g00001.1 FANhyb_rscf00002123.1.g00002.1 FANhyb_rscf00002141.1.g00002.1 FANhyb_rscf00002144.1.g00002.1 FANhyb_rscf00002205.1.g00001.1 FANhyb_rscf00002249.1.g00002.1 FANhyb_rscf00002255.1.g00001.1 FANhyb_rscf00002286.1.g00002.1 FANhyb_rscf00002426.1.g00001.1 FANhyb_rscf00002460.1.g00001.1 FANhyb_rscf00002484.1.g00002.1 FANhyb_rscf00002485.1.g00001.1 FANhyb_rscf00002489.1.g00001.1 FANhyb_rscf00002496.1.g00002.1 FANhyb_rscf00002503.1.g00001.1 FANhyb_rscf00002513.1.g00001.1 FANhyb_rscf00002544.1.g00001.1 FANhyb_rscf00002575.1.g00001.1 FANhyb_rscf00002599.1.g00001.1 FANhyb_rscf00002614.1.g00002.1 FANhyb_rscf00002647.1.g00002.1
FANhyb_rscf00002656.1.g00001.1 FANhyb_rscf00002718.1.g00001.1 FANhyb_rscf00002722.1.g00002.1 FANhyb_rscf00002778.1.g00002.1 FANhyb_rscf00002818.1.g00002.1 FANhyb_rscf00002879.1.g00001.1 FANhyb_rscf00002905.1.g00001.1 FANhyb_rscf00002943.1.g00001.1 FANhyb_rscf00002984.1.g00001.1 FANhyb_rscf00003034.1.g00001.1 FANhyb_rscf00003095.1.g00001.1 FANhyb_rscf00003137.1.g00001.1 FANhyb_rscf00003248.1.g00001.1 FANhyb_rscf00003254.1.g00001.1 FANhyb_rscf00003274.1.g00001.1 FANhyb_rscf00003586.1.g00001.1 FANhyb_rscf00003654.1.g00001.1 FANhyb_rscf00003657.1.g00001.1 FANhyb_rscf00003720.1.g00001.1 FANhyb_rscf00003742.1.g00001.1 FANhyb_rscf00003833.1.g00002.1 FANhyb_rscf00003853.1.g00001.1 FANhyb_rscf00003909.1.g00001.1 FANhyb_rscf00003921.1.g00001.1 FANhyb_rscf00004036.1.g00001.1
FANhyb_rscf00004068.1.g00002.1 FANhyb_rscf00004089.1.g00001.1 FANhyb_rscf00004136.1.g00001.1 FANhyb_rscf00004179.1.g00001.1 FANhyb_rscf00004204.1.g00001.1 FANhyb_rscf00004225.1.g00001.1 FANhyb_rscf00004226.1.g00001.1 FANhyb_rscf00004230.1.g00001.1 FANhyb_rscf00004259.1.g00001.1 FANhyb_rscf00004341.1.g00001.1 FANhyb_rscf00004376.1.g00001.1 FANhyb_rscf00004429.1.g00001.1 FANhyb_rscf00004461.1.g00001.1 FANhyb_rscf00004529.1.g00001.1 FANhyb_rscf00004540.1.g00001.1 FANhyb_rscf00004625.1.g00001.1 FANhyb_rscf00004625.1.g00002.1 FANhyb_rscf00004768.1.g00001.1 FANhyb_rscf00004840.1.g00001.1 FANhyb_rscf00004856.1.g00001.1 FANhyb_rscf00004997.1.g00001.1 FANhyb_rscf00005072.1.g00001.1 FANhyb_rscf00005165.1.g00002.1 FANhyb_rscf00005249.1.g00001.1 FANhyb_rscf00005309.1.g00001.1
FANhyb_rscf00005495.1.g00001.1 FANhyb_rscf00005567.1.g00001.1 FANhyb_rscf00005594.1.g00002.1 FANhyb_rscf00005711.1.g00001.1 FANhyb_rscf00005738.1.g00001.1 FANhyb_rscf00005834.1.g00001.1 FANhyb_rscf00005857.1.g00001.1 FANhyb_rscf00005961.1.g00001.1 FANhyb_rscf00006059.1.g00001.1 FANhyb_rscf00006351.1.g00001.1 FANhyb_rscf00006403.1.g00001.1 FANhyb_rscf00006475.1.g00001.1 FANhyb_rscf00006601.1.g00001.1 FANhyb_rscf00006686.1.g00001.1 FANhyb_rscf00006733.1.g00001.1 FANhyb_rscf00006795.1.g00001.1 FANhyb_rscf00006810.1.g00001.1 FANhyb_rscf00006889.1.g00001.1 FANhyb_rscf00007004.1.g00001.1 FANhyb_rscf00007088.1.g00002.1 FANhyb_rscf00007222.1.g00001.1 FANhyb_rscf00007355.1.g00001.1 FANhyb_rscf00007450.1.g00001.1 FANhyb_rscf00007477.1.g00001.1
